Glycerophospholipid metabolism in Edaphobacillus lindanitolerans

Class: Membrane lipid metabolism. Proteins placed by automatic annotation (unreviewed entries).

Member: glycerol-3-phosphate dehydrogenase [NAD(P)(+)] (EC 1.1.1.94); glycerol-3-phosphate dehydrogenase (NAD(+)) (EC 1.1.1.8). Genes: gpsA (SAMN05428946_0091, A0A1U7PHC8)
  sn-glycerol 3-phosphate + NAD(+) = dihydroxyacetone phosphate + NADH + H(+) [RHEA:11092]
  sn-glycerol 3-phosphate + NADP(+) = dihydroxyacetone phosphate + NADPH + H(+) [RHEA:11096]
Member: heptaprenylglyceryl phosphate synthase (EC 2.5.1.n9). Genes: pcrB (SAMN05428946_2888, A0A1U7PNJ6)
  sn-glycerol 1-phosphate + all-trans-heptaprenyl diphosphate = 3-heptaprenyl-sn-glycero-1-phosphate + diphosphate [RHEA:33495]
